One subsystem of EMBL GEMs Lactobacillus ceti DSM 22408, a genome-scale metabolic model of Lactobacillus ceti DSM 22408: 3 reactions and 3 genes.
The model file names no subsystems; reactions are grouped by the subsystem or pathway that their identifiers have in BiGG, VMH, KEGG or MetaCyc, so a group may be only a fragment of its pathway.

1. Murein polymerizing transglycosylase
   2 Undecaprenyl-diphospho-N-acetylmuramoyl-(N-acetylglucosamine)-L-ala-D-glu-meso-2,6-diaminopimeloyl-D-ala-D-ala [cytosol] -> 2 H+ [cytosol] + 2 Undecaprenyl diphosphate [cytosol] + Two linked disacharide pentapeptide murein units (uncrosslinked, middle of chain) [periplasm]
   Genes: WP_027106915.1 or WP_027107365.1

2. Murein D,D-carboxypeptidase (murein5p5p) (periplasm), EC 3.4.16.4
   H2O + Two linked disacharide pentapeptide murein units (uncrosslinked, middle of chain) -> D-Alanine + Two linked disacharide pentapeptide and tetrapeptide murein units (uncrosslinked, middle of chain)  (periplasm)
   Genes: WP_027106425.1

3. Murein D,D-carboxypeptidase (murein5p4p) (periplasm), EC 3.4.16.4
   H2O + Two linked disacharide pentapeptide and tetrapeptide murein units (uncrosslinked, middle of chain) -> D-Alanine + Two linked disacharide tetrapeptide murein units (uncrosslinked, middle of chain)  (periplasm)
   Genes: WP_027106425.1

Subsystem: Murein Biosynthesis